Photosystem II in Bernardetia litoralis DSM 6794

Genome GCF_000265505.1 (Bacteroidota); 1 of 26 orthologous groups present.

- PsbV, Photosystem II cytochrome c550, PsbV (COG5738): FLELI_RS22295 (WP_245532637.1, 675 aa)
Not found in this genome: PsbA (COG5716), PsbB (COG5717), PsbC (COG5718), PsbD (COG5719), PsbE (COG5720), PsbF (COG5721), PsbH (COG5722), PsbI (COG5723), PsbJ (COG5724), PsbK (COG5725), PsbL (COG5726), PsbM (COG5727), PsbN (COG5728), PsbO (COG5729), PsbP (COG5730), PsbT (COG5731), PsbW (COG5732), PsbX (COG5733), PsbY (COG5734), PsbZ (COG5735), Psb27 (COG5736), PsbU (COG5737), PsbQ (COG5739), THF1 (COG5740), Ycf12 (COG5741)
